IMP biosynthesis via de novo pathway in Fonticella tunisiensis

Class: Purine metabolism. Proteins placed by automatic annotation (unreviewed entries).

Sub-pathway: IMP from 5-formamido-1-(5-phospho-D-ribosyl)imidazole-4-carboxamide
Step 1 of 1: IMP cyclohydrolase (EC 3.5.4.10); phosphoribosylaminoimidazolecarboxamide formyltransferase (EC 2.1.2.3). Genes: purH (EDD71_10443, A0A4R7KS37)
  IMP + H2O = 5-formamido-1-(5-phospho-D-ribosyl)imidazole-4-carboxamide [RHEA:18445]
  (6R)-10-formyltetrahydrofolate + 5-amino-1-(5-phospho-beta-D-ribosyl)imidazole-4-carboxamide = 5-formamido-1-(5-phospho-D-ribosyl)imidazole-4-carboxamide + (6S)-5,6,7,8-tetrahydrofolate [RHEA:22192]

Sub-pathway: N(1)-(5-phospho-D-ribosyl)glycinamide from 5-phospho-alpha-D-ribose 1-diphosphate
Step 1 of 2: amidophosphoribosyltransferase (EC 2.4.2.14). Genes: purF (EDD71_10446, A0A4R7KVC5)
  5-phospho-beta-D-ribosylamine + L-glutamate + diphosphate = 5-phospho-alpha-D-ribose 1-diphosphate + L-glutamine + H2O [RHEA:14905]
Step 2 of 2: phosphoribosylamine--glycine ligase (EC 6.3.4.13). Genes: purD (EDD71_10442, A0A4R7KT48)
  5-phospho-beta-D-ribosylamine + glycine + ATP = N(1)-(5-phospho-beta-D-ribosyl)glycinamide + ADP + phosphate + H(+) [RHEA:17453]

Sub-pathway: N(2)-formyl-N(1)-(5-phospho-D-ribosyl)glycinamide from N(1)-(5-phospho-D-ribosyl)glycinamide (10-formyl THF route)
Step 1 of 1: phosphoribosylglycinamide formyltransferase 1 (EC 2.1.2.2). Genes: purN (EDD71_10444, A0A4R7KSZ1)
  N(1)-(5-phospho-beta-D-ribosyl)glycinamide + (6R)-10-formyltetrahydrofolate = N(2)-formyl-N(1)-(5-phospho-beta-D-ribosyl)glycinamide + (6S)-5,6,7,8-tetrahydrofolate + H(+) [RHEA:15053]

Sub-pathway: 5-amino-1-(5-phospho-D-ribosyl)imidazole from N(2)-formyl-N(1)-(5-phospho-D-ribosyl)glycinamide
Step 1 of 2: phosphoribosylformylglycinamidine synthase (EC 6.3.5.3). Genes: purL (EDD71_10447, A0A4R7KRV4), purS (EDD71_10449, A0A4R7KRZ0)
  N(2)-formyl-N(1)-(5-phospho-beta-D-ribosyl)glycinamide + L-glutamine + ATP + H2O = 2-formamido-N(1)-(5-O-phospho-beta-D-ribosyl)acetamidine + L-glutamate + ADP + phosphate + H(+) [RHEA:17129]
Step 1 of 2: phosphoribosylformylglycinamidine synthase (EC 6.3.5.3); glutaminase (EC 3.5.1.2). Genes: purQ (EDD71_10448, A0A4R7KRV5)
  N(2)-formyl-N(1)-(5-phospho-beta-D-ribosyl)glycinamide + L-glutamine + ATP + H2O = 2-formamido-N(1)-(5-O-phospho-beta-D-ribosyl)acetamidine + L-glutamate + ADP + phosphate + H(+) [RHEA:17129]
  L-glutamine + H2O = L-glutamate + NH4(+) [RHEA:15889]
Step 2 of 2: phosphoribosylformylglycinamidine cyclo-ligase (EC 6.3.3.1). Genes: purM (EDD71_10445, A0A4V3ETK0)
  2-formamido-N(1)-(5-O-phospho-beta-D-ribosyl)acetamidine + ATP = 5-amino-1-(5-phospho-beta-D-ribosyl)imidazole + ADP + phosphate + H(+) [RHEA:23032]

Sub-pathway: 5-amino-1-(5-phospho-D-ribosyl)imidazole-4-carboxylate from 5-amino-1-(5-phospho-D-ribosyl)imidazole (N5-CAIR route)
Step 2 of 2: 5-(carboxyamino)imidazole ribonucleotide mutase (EC 5.4.99.18). Genes: purE (EDD71_10451, A0A4R7KTG1)
  5-carboxyamino-1-(5-phospho-D-ribosyl)imidazole + H(+) = 5-amino-1-(5-phospho-D-ribosyl)imidazole-4-carboxylate [RHEA:13193]

Sub-pathway: 5-amino-1-(5-phospho-D-ribosyl)imidazole-4-carboxamide from 5-amino-1-(5-phospho-D-ribosyl)imidazole-4-carboxylate
Step 1 of 2: phosphoribosylaminoimidazolesuccinocarboxamide synthase (EC 6.3.2.6). Genes: purC (EDD71_10450, A0A4R7KUZ2)
  5-amino-1-(5-phospho-D-ribosyl)imidazole-4-carboxylate + L-aspartate + ATP = (2S)-2-[5-amino-1-(5-phospho-beta-D-ribosyl)imidazole-4-carboxamido]succinate + ADP + phosphate + 2 H(+) [RHEA:22628]
Step 2 of 2: adenylosuccinate lyase (EC 4.3.2.2). Genes: EDD71_10622 (A0A4V3EUW8)
  N(6)-(1,2-dicarboxyethyl)-AMP = fumarate + AMP [RHEA:16853]
  (2S)-2-[5-amino-1-(5-phospho-beta-D-ribosyl)imidazole-4-carboxamido]succinate = 5-amino-1-(5-phospho-beta-D-ribosyl)imidazole-4-carboxamide + fumarate [RHEA:23920]
